# miR-491-5p (seed GUGGGGA)

Organism: Mus musculus
Source: TargetScanHuman 8.0
Method: default predictions from seed matches in 3' UTRs; a lower score predicts stronger repression; sites lie in this species' sequence aligned to the human 3' UTR, and genes are matched by the human symbol

Members: mmu-miR-491-5p AGUGGGGAACCCUUCCAUGAGG; mmu-miR-7003-5p UGUGGGGAGAAGCUGCGGCAG

Cumulative weighted context++ score -0.4 or lower (33):
Fbxo41, Trpm4, Taf10, Syngap1, Iqgap3, Tex261, Pgbd5, Rpusd1, Rpl18, Lrfn1, Derl3, Rabif, Rragc, Nova2, Tmed4, Elavl4, Nfib, Tcf7, C2cd2l, Vps25, Fam222b, C17orf85, Wnt4, Marcks, Ube2ql1,
Cers5, Six5, Rasl10b, Ldhd, Cyp26b1, Per2, Ier5, Pbx2

Score from -0.4 to -0.2 (53):
Nup98, B4galt5, Celf3, TSNARE1, Impg1, Stxbp1, Shank3, Dyrk1b, Ctif, Gdap2, Nfkbid, Stk4, Mocs1, Pde1b, Ccdc97, Lrrc4b, Rorb, Elovl1, Smtnl2, Vwa1, Amd1, AC074091.13, Armc7, Il1rapl1, Pou3f1,
Rab5b, Lynx1, RP11-1055B8.7, Pdgfra, SLC22A9, Otop3, Hap1, Szrd1, Chd3, Carmil3, Tmem132b, Dok4, Bcas3, Cfap263, Dmpk, Csmd2, Peg10, Triobp, Nipal2, Zc3h7b, Fads3, Mbd6, Fnbp1, Psmf1, Padi2,
Haus5, Hnrnpa0, Ptprf

Score weaker than -0.2, or not scored (38):
- Ppargc1b (peroxisome proliferative activated receptor, gamma, coactivator 1 beta)
- Map1a (microtubule-associated protein 1 A)
- Ddhd1 (DDHD domain containing 1)
- Nkpd1 (NTPase, KAP family P-loop domain containing 1)
- Dis3 (DIS3 homolog, exosome endoribonuclease and 3'-5' exoribonuclease)
- Tmem35a (transmembrane protein 35A)
- N4bp3 (NEDD4 binding protein 3)
- Srcap (Snf2-related CREBBP activator protein)
- Syt2 (synaptotagmin II)
- Vps13b (vacuolar protein sorting 13B)
- Aph1a (aph1 homolog A, gamma secretase subunit)
- Gatad2b (GATA zinc finger domain containing 2B)
- Ern1 (endoplasmic reticulum to nucleus signalling 1)
- Trpc5 (transient receptor potential cation channel, subfamily C, member 5)
- Appbp2 (amyloid beta precursor protein binding protein 2)
- Perp (PERP, TP53 apoptosis effector)
- ZNF644
- Tln1 (talin 1)
- Hsd17b8 (hydroxysteroid 17-beta dehydrogenase 8)
- Bcl2l2 (BCL2-like 2)
- Dnaja2 (DnaJ heat shock protein family (Hsp40) member A2)
- Atrn (attractin)
- Myt1l (myelin transcription factor 1-like)
- Kat7 (K(lysine) acetyltransferase 7)
- Igf2bp1 (insulin-like growth factor 2 mRNA binding protein 1)
- Gipc1 (GIPC PDZ domain containing family, member 1)
- Ldlrad2 (low density lipoprotein receptor class A domain containing 2)
- Josd1 (Josephin domain containing 1)
- Col26a1 (collagen, type XXVI, alpha 1)
- Mapk8ip3 (mitogen-activated protein kinase 8 interacting protein 3)
- Arap1 (ArfGAP with RhoGAP domain, ankyrin repeat and PH domain 1)
- Usp13 (ubiquitin specific peptidase 13 (isopeptidase T-3))
- B3gat3 (beta-1,3-glucuronyltransferase 3)
- Ess2 (ess-2 splicing factor)
- Mn1 (Mn1 proto-oncogene, transcriptional regulator)
- Smarcd1 (SWI/SNF related BAF chromatin remodeling complex subunit D1)
- Sema4g (sema domain, immunoglobulin domain (Ig), transmembrane domain (TM) and short cytoplasmic domain, (semaphorin) 4G)
- Rps14 (ribosomal protein S14)
